Pathway: Phosphotransferase system (PTS) - Dorea longicatena
KEGG pathway dlo02060
Organism: Dorea longicatena (Prokaryotes > Bacteria > Clostridia > Dorea)
Projected from a reference pathway through KEGG orthologs, so not all of it need apply to this organism.
Class: Environmental Information Processing > Membrane transport

Interactions and regulation (reference wiring, genes placed by orthology):
* Key: -> activation, -| inhibition, => induced expression, =| repressed expression, --- binding, -+- dissociation, ..> indirect effect, -/- lost interaction, ... state change.
* ptsP -> K5I24_03670 [ptsH] group (K5I24_03670 [ptsH], K5I24_03915 [ptsH], K5I24_08640 [ptsH], K5I24_09195 [ptsH]) (phosphorylation)
* K5I24_03670 [ptsH] group -> K5I24_05840 [scrA]/K5I24_07760 [scrA]; K5I24_04735 [bglF]; the complex of K5I24_10280 [celB] + K5I24_10275 [celA] + K5I24_10285 [celC]; K5I24_06255 [ptsG] (phosphorylation)
* K5I24_06255 [ptsG] is linked to D-Glucose 6-phosphate (relation type not given)
* K5I24_04735 [bglF] is linked to Arbutin 6-phosphate/Salicin 6-phosphate (relation type not given)
* K5I24_05840 [scrA]/K5I24_07760 [scrA] is linked to Sucrose 6-phosphate (relation type not given)
* The complex of K5I24_10280 [celB] + K5I24_10275 [celA] + K5I24_10285 [celC] is linked to N,N'-Diacetylchitobiose 6'-phosphate/6-Phospho-beta-D-glucosyl-(1,4)-D-glucose (relation type not given)
* K5I24_03670 [ptsH] group -> K5I24_09200 [fruA] (phosphorylation)
* pfkB is linked to beta-D-Fructose 1,6-bisphosphate (relation type not given)
* D-Glucose/D-Glucoside is linked to K5I24_06255 [ptsG] (relation type not given)
* Sucrose is linked to K5I24_05840 [scrA]/K5I24_07760 [scrA] (relation type not given)
* Arbutin/Salicin is linked to K5I24_04735 [bglF] (relation type not given)
* Cellobiose/Chitobiose is linked to the complex of K5I24_10280 [celB] + K5I24_10275 [celA] + K5I24_10285 [celC] (relation type not given)

Genes:
* ptsP (K5I24_06565): phosphoenolpyruvate--protein phosphotransferase [K08483; EC 2.7.3.9]
* ptsP (K5I24_16340): phosphoenolpyruvate--protein phosphotransferase [K08483; EC 2.7.3.9]
* K5I24_03670: HPr family phosphocarrier protein [K02784]
* K5I24_03915: HPr family phosphocarrier protein [K02784]
* K5I24_08640: HPr family phosphocarrier protein [K02784]
* K5I24_09195: HPr family phosphocarrier protein [K02784]
* K5I24_06255: glucose PTS transporter subunit IIA [K20118; EC 2.7.1.199]
* K5I24_05840: glucose PTS transporter subunit IIA [K02810; EC 2.7.1.211]
* K5I24_07760: glucose PTS transporter subunit IIA [K02810; EC 2.7.1.211]
* K5I24_04735: beta-glucoside-specific PTS transporter subunit IIABC [K02757; EC 2.7.1.-]
* K5I24_10285: PTS lactose/cellobiose transporter subunit IIA [K02759; EC 2.7.1.196, 2.7.1.205]
* K5I24_10275: PTS sugar transporter subunit IIB [K02760; EC 2.7.1.196, 2.7.1.205]
* K5I24_10280: PTS sugar transporter subunit IIC [K02761]
* K5I24_09200: fructose-specific PTS transporter subunit EIIC [K02770; EC 2.7.1.202]
* pfkB (K5I24_09205): 1-phosphofructokinase [K00882; EC 2.7.1.56]
